Peptidoglycan biosynthesis in Nocardioides szechwanensis

Class: Cell wall biogenesis. Proteins placed by automatic annotation (unreviewed entries).

Member: D-alanine--D-alanine ligase (EC 6.3.2.4). Genes: ddl (SAMN05192576_0510, A0A1G9UQ90), ddl (SAMN05192576_0153, A0A1H0L190)
  2 D-alanine + ATP = D-alanyl-D-alanine + ADP + phosphate + H(+) [RHEA:11224]
Member: UDP-N-acetylmuramate dehydrogenase (EC 1.3.1.98). Genes: murB (SAMN05192576_1580, A0A1G9Z1N8)
  UDP-N-acetyl-alpha-D-muramate + NADP(+) = UDP-N-acetyl-3-O-(1-carboxyvinyl)-alpha-D-glucosamine + NADPH + H(+) [RHEA:12248]
Member: glutamate racemase (EC 5.1.1.3). Genes: murI (SAMN05192576_4114, A0A1H0K0R1)
  L-glutamate = D-glutamate [RHEA:12813]
Member: UDP-N-acetylmuramoyl-L-alanine--D-glutamate ligase (EC 6.3.2.9). Genes: murD (SAMN05192576_0770, A0A1G9VHT1)
  UDP-N-acetyl-alpha-D-muramoyl-L-alanine + D-glutamate + ATP = UDP-N-acetyl-alpha-D-muramoyl-L-alanyl-D-glutamate + ADP + phosphate + H(+) [RHEA:16429]
Member: UDP-N-acetylmuramate--L-alanine ligase (EC 6.3.2.8). Genes: murC (SAMN05192576_0773, A0A1G9VHW0)
  UDP-N-acetyl-alpha-D-muramate + L-alanine + ATP = UDP-N-acetyl-alpha-D-muramoyl-L-alanine + ADP + phosphate + H(+) [RHEA:23372]
Member: UDP-N-acetylmuramoyl-L-alanyl-D-glutamate--2,6-diaminopimelate ligase (EC 6.3.2.13). Genes: murE (SAMN05192576_0767, A0A1G9VHK4)
  UDP-N-acetyl-alpha-D-muramoyl-L-alanyl-D-glutamate + meso-2,6-diaminopimelate + ATP = UDP-N-acetyl-alpha-D-muramoyl-L-alanyl-gamma-D-glutamyl-meso-2,6-diaminopimelate + ADP + phosphate + H(+) [RHEA:23676]
Member: UDP-N-acetylmuramoyl-tripeptide--D-alanyl-D-alanine ligase (EC 6.3.2.10). Genes: murF (SAMN05192576_0768, A0A1G9VHL5)
  D-alanyl-D-alanine + UDP-N-acetyl-alpha-D-muramoyl-L-alanyl-gamma-D-glutamyl-meso-2,6-diaminopimelate + ATP = UDP-N-acetyl-alpha-D-muramoyl-L-alanyl-gamma-D-glutamyl-meso-2,6-diaminopimeloyl-D-alanyl-D-alanine + ADP + phosphate + H(+) [RHEA:28374]
Member: phospho-N-acetylmuramoyl-pentapeptide-transferase (EC 2.7.8.13). Genes: mraY (SAMN05192576_0590, A0A1G9UYK9), mraY (SAMN05192576_0769, A0A1G9VHS5)
  UDP-N-acetyl-alpha-D-muramoyl-L-alanyl-gamma-D-glutamyl-meso-2,6-diaminopimeloyl-D-alanyl-D-alanine + di-trans,octa-cis-undecaprenyl phosphate = di-trans,octa-cis-undecaprenyl diphospho-N-acetyl-alpha-D-muramoyl-L-alanyl-D-glutamyl-meso-2,6-diaminopimeloyl-D-alanyl-D-alanine + UMP [RHEA:28386]
Member: undecaprenyldiphospho-muramoylpentapeptide beta-N-acetylglucosaminyltransferase (EC 2.4.1.227). Genes: murG (SAMN05192576_0772, A0A1G9VI58)
  di-trans,octa-cis-undecaprenyl diphospho-N-acetyl-alpha-D-muramoyl-L-alanyl-D-glutamyl-meso-2,6-diaminopimeloyl-D-alanyl-D-alanine + UDP-N-acetyl-alpha-D-glucosamine = di-trans,octa-cis-undecaprenyl diphospho-[N-acetyl-alpha-D-glucosaminyl-(1->4)]-N-acetyl-alpha-D-muramoyl-L-alanyl-D-glutamyl-meso-2,6-diaminopimeloyl-D-alanyl-D-alanine + UDP + H(+) [RHEA:31227]
Other members. Genes: SAMN05192576_0674 (A0A1G9V7B0), SAMN05192576_1526 (A0A1G9YXQ3), SAMN05192576_4045 (A0A1H0JJP4)
